Target: Zfp438
Organism: Rattus norvegicus (translated from human by orthology)
Evidence: text mining, prediction, high-throughput screens or automatic expansion of pathway diagrams; not curated as such by hand
Identifier: A0A0G2JU08

Text-mined or predicted regulation:
Esr1 regulates transcription of Zfp438 [HTRIdb, PAZAR, DoRothEA confidence D; PMID 18414489]
Transcription factors without a cited paper, each regulates transcription of Zfp438: A0A8I5ZMQ8, A6IHU9, A6KC47, Egr1, Ets1, Foxa1, Foxp1, Gata2, Gata3, Mitf, Prdm14, Tal1, Tfap2c [PAZAR, DoRothEA confidence D]; A0A8I5ZW83, A6HID6, Bmal1, Elf3, Irf1, Klf6, Otx2, Runx2, Sox10 [ReMap, DoRothEA confidence D]; Fos [ENCODE-proximal, PAZAR, ReMap, DoRothEA confidence B]; Hnf1b [HOCOMOCO, JASPAR, ReMap, DoRothEA confidence C]; Jun [ENCODE-proximal, JASPAR, ReMap, DoRothEA confidence C]; Rela [JASPAR, ReMap, DoRothEA confidence C]; Stat5b [ARACNe-GTEx, ReMap, DoRothEA confidence C]